Glycolysis in Streptococcus uberis 0140J

Class: Carbohydrate degradation. Proteins placed by automatic annotation (unreviewed entries).

Sub-pathway: D-glyceraldehyde 3-phosphate and glycerone phosphate from D-glucose
Step 2 of 4: glucose-6-phosphate isomerase (EC 5.3.1.9). Genes: pgi (SUB1706, B9DVZ4)
  alpha-D-glucose 6-phosphate = beta-D-fructose 6-phosphate [RHEA:11816]

Sub-pathway: D-glyceraldehyde 3-phosphate from glycerone phosphate
Step 1 of 1: triose-phosphate isomerase (EC 5.3.1.1). Genes: tpi (SUB0605, B9DRM0)
  D-glyceraldehyde 3-phosphate = dihydroxyacetone phosphate [RHEA:18585]

Sub-pathway: pyruvate from D-glyceraldehyde 3-phosphate
Step 5 of 5: pyruvate kinase (EC 2.7.1.40). Genes: pyk (SUB1000, B9DSA3)
  pyruvate + ATP = phosphoenolpyruvate + ADP + H(+) [RHEA:18157]
